Organism: Paludisphaera borealis PX4, genome GCF_001956985.1 (Planctomycetota); 6 of 9 orthologous groups of one pathway present.

- UbiA, 4-hydroxybenzoate polyprenyltransferase (COG0382; EC 2.5.1.39): BSF38_RS01220 (WP_099092055.1, 475 aa), BSF38_RS22305 (WP_076351303.1, 292 aa), BSF38_RS26850 (WP_076350114.1, 305 aa)
- UbiD, 3-polyprenyl-4-hydroxybenzoate decarboxylase catalytic subunit (COG0043; EC 4.1.1.98): BSF38_RS21755 (WP_076349179.1, 609 aa)
- UbiX, 3-polyprenyl-4-hydroxybenzoate decarboxylase partner subunit (COG0163; EC 2.5.1.129): BSF38_RS21060 (WP_076348938.1, 208 aa)
- UbiH, 2-polyprenyl-6-methoxyphenol hydroxylase (COG0654; EC 1.14.13.240): BSF38_RS09330 (WP_076345008.1, 383 aa), BSF38_RS14320 (WP_076346653.1, 385 aa), BSF38_RS28535 (WP_076350396.1, 572 aa)
- AarF, Probable protein kinase of UbiI (COG0661): BSF38_RS06255 (WP_237170766.1, 550 aa)
- UbiG, 2-polyprenyl-6-hydroxyphenol methylase (COG2227; EC 2.1.1.222): BSF38_RS03155 (WP_076343417.1, 260 aa), BSF38_RS07105 (WP_076344275.1, 224 aa), BSF38_RS08550 (WP_076344748.1, 259 aa), BSF38_RS11765 (WP_076345801.1, 295 aa), BSF38_RS12625 (WP_076346090.1, 242 aa), BSF38_RS18030 (WP_083713055.1, 317 aa), BSF38_RS26385 (WP_076350030.1, 220 aa), BSF38_RS26565 (WP_076350061.1, 228 aa)
Not found in this genome: UbiC (COG3161), COQ7 (COG2941), COQ4 (COG5031)

Pathway or system: Ubiquinone biosynthesis.
